Cell cycle organisation > organellar DNA replication > single-stranded DNA (ssDNA) maintenance > ssDNA-binding protein (OSB)
Brachypodium distachyon, MapMan bin assignment (PLAZA 5.0)

Identifier: 13.5.5.2
Parent bin: Cell cycle organisation > organellar DNA replication > single-stranded DNA (ssDNA) maintenance

Genes assigned to this bin (3):
- LOC100829773 (protein OSB1, mitochondrial)
- LOC100831823 (protein OSB2, chloroplastic)
- LOC100840472 (protein OSB1, mitochondrial)
